EMBL GEMs Levilinea saccharolytica KIBI 1: genome-scale metabolic model of Levilinea saccharolytica KIBI 1
Built automatically with CarveMe from the RefSeq genome (Machado et al. 2018, PMID 30192979).

The model has 1175 reactions, 864 metabolites and 581 genes. Metabolites by compartment: cytosol 609, periplasm 132, extracellular space 123.
The model file names no subsystems; reactions are grouped by the subsystem or pathway that their identifiers have in BiGG, VMH, KEGG or MetaCyc, so a group may be only a fragment of its pathway.

Subsystems (reactions, genes):
- Exchange and demand reactions: 122, 0
- Nucleotide Salvage Pathway: 102, 70
- Glycerophospholipid metabolism: 99, 14
- Alternate Carbon Metabolism: 75, 83
- Transport, Inner Membrane: 74, 44
- Cofactor and Prosthetic Group Biosynthesis: 65, 49
- Transport: 62, 42
- Cell Envelope Biosynthesis: 50, 31
- Transport, Outer Membrane Porin: 36, 1
- Inorganic Ion Transport and Metabolism: 33, 16
- Transport, extracellular: 29, 14
- Arginine and proline metabolism: 24, 19
- Purine and Pyrimidine Biosynthesis: 18, 17
- Glycolysis / Gluconeogenesis: 18, 28
- Murein Recycling: 17, 18
- Reactions with no subsystem: 14, 11
- Histidine metabolism: 13, 12
- Cysteine Metabolism: 12, 13
- Threonine and Lysine Metabolism: 12, 14
- Glycine and Serine Metabolism: 11, 12
- Amino acids and related molecules: 11, 9
- Folate Metabolism: 11, 8
- Methionine Metabolism: 10, 9
- Pyruvate metabolism: 8, 5
- Oxidative Phosphorylation: 8, 12
- Transport, Outer Membrane: 7, 1
- 4 hydroxyphenylacetate catabolism: 7, 3
- Vitamins and Cofactor Biosynthesis: 7, 3
- Alanine and Aspartate Metabolism: 7, 9
- Amino Acid Metabolism: 7, 5
- Tyrosine, Tryptophan, and Phenylalanine Metabolism: 7, 10
- Pentose phosphate pathway: 7, 9
- Valine, leucine, and isoleucine metabolism: 6, 2
- Membrane Lipid Metabolism: 6, 3
- Murein Biosynthesis: 6, 5
- Citric Acid Cycle: 6, 8
- Lysine metabolism: 6, 5
- Sterol Biosynthesis: 6, 2
- Aromatic Compounds Degradation, B Ketoadipate pathway: 5, 2
- Galactose metabolism: 5, 2
- Nitrogen metabolism: 5, 4
- Energy Metabolism: 5, 6
- Pyrimidine metabolism: 5, 6
- Nucleotides and nucleic acids: 4, 2
- Methylglyoxal Metabolism: 4, 3
- Purine metabolism: 4, 4
- Xylan Metabolism: 4, 1
- Carbohydrates and related molecules: 4, 3
- Central Metabolism: 4, 5
- NAD Metabolism: 4, 3
- Glycolysis: 3, 2
- Aromatic Compound degradation: 3, 4
- TCA cycle: 3, 3
- Glycerolipid metabolism: 3, 4
- Membrane bioenergetics: 3, 4
- Folate biosynthesis: 3, 2
- Fatty acid activation: 3, 1
- Glutamate metabolism: 3, 3
- Glyoxylate and dicarboxylate metabolism: 3, 3
- Anaplerotic Reactions: 3, 2
- Nucleotide Metabolism: 2, 2
- Nucleotides: 2, 2
- Purine synthesis: 2, 1
- Tryptophan metabolism: 2, 4
- ATP-driven transport: 2, 5
- Starch and sucrose metabolism: 2, 4
- Secondary transporters: 2, 1
- Polyprenyl Metabolism: 2, 1
- Valine, leucine and isoleucine degradation: 2, 0
- Wood Ljungadhl Pathway: 2, 1
- Glucan Metabolism: 2, 2
- Glyoxylate Metabolism: 2, 1
- Tyrosine metabolism: 2, 2
- Laminarine Metabolism: 2, 2
- Fructose and mannose metabolism: 2, 2
- Propanoate metabolism: 2, 3
- Biomass and maintenance functions: 2, 4
- Gluconeogenesis: 2, 1
- Respiration: 2, 2
- Glycine, serine, alanine, and threonine metabolism: 2, 4
- Benzoate degradation: 1, 1
- Pentose and glucuronate interconversions: 1, 1
- Aminosugars metabolism: 1, 0
- Riboflavin metabolism: 1, 1
- Pyruvate Met: 1, 1
- IMP Biosynthesis: 1, 0
- Ubiquinone Biosynthesis: 1, 1
- beta-Alanine metabolism: 1, 0
- Cellulose Metabolism: 1, 1
- Other Amino Acid Metabolism: 1, 1
- Lysine biosynthesis: 1, 0
- Pyrimidine catabolism: 1, 1
- Fatty Acid Degradation: 1, 1
- Fatty Acid Metabolism: 1, 0
- Phosphate and sulfur: 1, 0
- Lipids: 1, 0
- Butanoate metabolism: 1, 1
- Channel-type facilitator: 1, 5
- Photosynthesis: 1, 1
- Inositol phosphate metabolism: 1, 1
- 1 2 Propanediol Catabolism: 1, 1
- Inositol Metabolism: 1, 1
- Sulfur metabolism: 1, 0
- Other: 1, 0
- Aromatic Acid Breakdown: 1, 1
- CoA Biosynthesis: 1, 1
- Pyridoxine Metabolism: 1, 0
- Raffinose Metabolism: 1, 2
- Alternate Carbon source: 1, 2
- Alanine, aspartate and glutamate metabolism: 1, 1
- Sulfur Cysteine and methionine metabolism: 1, 0
- Cofactor and Prosthetic Group Metabolism: 1, 3
- Aminosugar metabolism: 1, 1

Biomass reaction Biomass reaction: 0.000215957 10-Formyltetrahydrofolate + 0.497466 L-Alanine + 0.000215957 S-Adenosyl-L-methionine + 0.286451 L-Arginine + 0.233442 L-Asparagine + 0.233442 L-Aspartate + 52.4155 ATP + 0.00504062 Calcium + 0.00504062 Chloride + 0.000557809 Coenzyme A + 9.68419e-05 Co2+ + 0.129292 CTP + 0.000686609 Cu2+ + 0.0886878 L-Cysteine + 0.0253397 DATP + 0.0261638 DCTP + 0.0261638 DGTP + 0.0253397 DTTP + 0.000215957 Flavin adenine dinucleotide oxidized + 0.00650293 Fe2+ + 0.00756142 Fe3+ + 0.254849 L-Glutamine + 0.254849 L-Glutamate + 0.59329 Glycine + 0.208303 GTP + 47.0666 H2O + 0.0917461 L-Histidine + 0.281354 L-Isoleucine + 0.189029 Potassium + 0.436303 L-Leucine + 0.332324 L-Lysine + 0.148832 L-Methionine + 0.00840103 Magnesium + 0.000215957 5,10-Methylenetetrahydrofolate + 0.000669178 Mn2+ + 9.68419e-05 Menaquinol 8 + 0.00177318 Nicotinamide adenine dinucleotide + 0.000432883 Nicotinamide adenine dinucleotide phosphate + 0.179414 L-Phenylalanine + 0.214074 L-Proline + 0.000215957 Pyridoxal 5'-phosphate + 0.000215957 Riboflavin + 0.208977 L-Serine + 0.004201 Sulfate + 0.000215957 5,6,7,8-Tetrahydrofolate + 0.000215957 Thiamine diphosphate + 0.245675 L-Threonine + 0.0550478 L-Tryptophan + 0.133541 L-Tyrosine + 0.0968419 Undecaprenyl-diphospho-N-acetylmuramoyl-(N-acetylglucosamine)-L-ala-D-glu-meso-2,6-diaminopimeloyl-D-ala-D-ala + 0.139553 UTP + 0.409798 L-Valine + 0.000330231 Zinc => 52.2462 ADP + 52.2462 H+ + 52.242 Phosphate + 0.749462 Diphosphate